Regulation of TP53 Activity through Association with Co-factors

Organism: Bos taurus
Source: Reactome R-BTA-6804759; GO: regulation of signal transduction by p53 class mediator (GO:1901796)

Inferred computationally, by protein orthology, from the curated human pathway; names of forms and residue numbers follow that pathway's proteins.

PMID: 11684014, 20673990, 15186775, 25356872, 17145718, 18278067, 14729977, 17719542, 20679336, 17719541, 20691894, 18719709, 10329733, 22864287, 15598651, 12524540

Part of: Regulation of TP53 Activity

Steps (the source gives no order):

Step 1. p53 family members bind ASPP1 or ASPP2
Reaction: p-S15,S20-TP53,TP63,TP73 + ASPP1,ASPP2 => (p-S15,S20-TP53,TP63,TP73):(PPP1R13B,TP53BP2)
Takes place in: nucleoplasm
Where:
  p-S15,S20-TP53,TP63,TP73 = any of p-S15,S20-TP53 Tetramer, TP63 Tetramer, TP73 Tetramer
  p-S15,S20-TP53 Tetramer = complex of 4 p-S15,S20-TP53
  p-S15,S20-TP53: with O-phospho-L-serine at 20, O-phospho-L-serine at 15
  TP63 Tetramer = complex of 4 TP63
  TP73 Tetramer = complex of 4 TP73
  ASPP1,ASPP2 = any of PPP1R13B, TP53BP2
  (p-S15,S20-TP53,TP63,TP73):(PPP1R13B,TP53BP2) = complex of p-S15,S20-TP53,TP63,TP73, ASPP1,ASPP2
PMID: 11684014, 18676979, 18275817, 14729977
Follows, from another pathway: CHEK2 phosphorylates TP53 (in Regulation of TP53 Activity through Phosphorylation); PLK3 phosphorylates TP53 (in Regulation of TP53 Activity through Phosphorylation)

Step 2. PHF20 binds TP53 dimethylated on K370 and K382
Reaction: Me2-K370,K382-TP53 Tetramer + PHF20 => PHF20:Me2-K370,K382-TP53 Tetramer
Takes place in: nucleoplasm
Where:
  Me2-K370,K382-TP53 Tetramer = complex of 4 Me2K-370,382-TP53
  Me2K-370,382-TP53: with N6,N6-dimethyl-L-lysine at 370, N6,N6-dimethyl-L-lysine at 382
  PHF20:Me2-K370,K382-TP53 Tetramer = complex of Me2-K370,K382-TP53 Tetramer, PHF20
PMID: 22864287

Step 3. TP53 binds POU4F2
Reaction: p-S15,S20-TP53 Tetramer + POU4F2 => p-S15,S20-TP53 Tetramer:POU4F2
Takes place in: nucleoplasm
Where:
  p-S15,S20-TP53 Tetramer:POU4F2 = complex of p-S15,S20-TP53 Tetramer, POU4F2
PMID: 25356872, 17145718
Follows, from another pathway: CHEK2 phosphorylates TP53 (in Regulation of TP53 Activity through Phosphorylation); PLK3 phosphorylates TP53 (in Regulation of TP53 Activity through Phosphorylation)

Step 4. BANP binds TP53
Reaction: TP53 Tetramer + A0A3Q1MHN3 => TP53:BANP
Takes place in: nucleoplasm
Where:
  TP53 Tetramer = complex of 4 TP53
  TP53:BANP = complex of TP53 Tetramer, A0A3Q1MHN3
PMID: 19303885, 12494467, 20075864
Follows, from another pathway: TP53 forms homotetramers (in Regulation of TP53 Expression)

Step 5. TP53 binds ZNF385A
Reaction: p-S15,S20-TP53 Tetramer + ZNF385A => p-S15,S20-TP53 Tetramer:ZNF385A
Takes place in: nucleoplasm
Where:
  p-S15,S20-TP53 Tetramer:ZNF385A = complex of p-S15,S20-TP53 Tetramer, ZNF385A
PMID: 17719541
Follows, from another pathway: CHEK2 phosphorylates TP53 (in Regulation of TP53 Activity through Phosphorylation); PLK3 phosphorylates TP53 (in Regulation of TP53 Activity through Phosphorylation)

Step 6. TP53 binds POU4F1
Reaction: p-S15,S20-TP53 Tetramer + POU4F1 => p-S15,S20-TP53 Tetramer:POU4F1
Takes place in: nucleoplasm
Where:
  p-S15,S20-TP53 Tetramer:POU4F1 = complex of p-S15,S20-TP53 Tetramer, POU4F1
PMID: 12203124, 10329733, 15598651
Follows, from another pathway: CHEK2 phosphorylates TP53 (in Regulation of TP53 Activity through Phosphorylation); PLK3 phosphorylates TP53 (in Regulation of TP53 Activity through Phosphorylation)

Step 7. TP53 binds PPP1R13L
Reaction: p-S15,S20-TP53,TP63,TP73 + A0A3Q1M2S9 => (p-S15,S20-TP53,TP63,TP73):PPP1R13L
Takes place in: nucleoplasm
Where:
  (p-S15,S20-TP53,TP63,TP73):PPP1R13L = complex of p-S15,S20-TP53,TP63,TP73, A0A3Q1M2S9
PMID: 24714389, 22538442, 12524540, 18275817
Follows, from another pathway: CHEK2 phosphorylates TP53 (in Regulation of TP53 Activity through Phosphorylation); PLK3 phosphorylates TP53 (in Regulation of TP53 Activity through Phosphorylation)

Members (11): A0A3Q1M2S9, A0A3Q1MHN3, PHF20, POU4F1, POU4F2, PPP1R13B, TP53, TP53BP2, TP63, TP73, ZNF385A